Regulon: GRMZM2G009060 targets
Species: Zea mays
Database: PlantRegMap
Family: G2-like
Method: promoter motif matches that lie in conserved elements or pass the FunTFBS conservation filter

Targets with a functional binding site (FunTFBS) (18):
GRMZM2G078275 GRMZM2G063880 GRMZM2G074015 GRMZM2G126832 GRMZM2G153274 GRMZM2G078252 GRMZM2G064962 GRMZM2G022181 GRMZM2G039996 GRMZM2G058276 GRMZM2G309747 GRMZM2G160062 GRMZM2G104942 GRMZM2G360579 GRMZM2G117836 GRMZM2G341747 z1A1_6 AC204212.4_FG001

Targets with a motif in a conserved element (68):
GRMZM2G119696, GRMZM2G013206, GRMZM2G054678, GRMZM5G842970, GRMZM2G350225, GRMZM2G156986, GRMZM5G892522, GRMZM2G015399, GRMZM5G803365, GRMZM2G335564, GRMZM5G886913, OBF1, GRMZM2G337706, GRMZM2G023291, GRMZM5G806630, GRMZM2G436199, GRMZM2G075250, GRMZM2G006752, GRMZM2G091119, GRMZM2G097977, GRMZM2G060516, GRMZM5G844703, GRMZM2G097898, GRMZM2G178287, GRMZM2G047759,
GRMZM2G140408, GRMZM2G179421, GRMZM2G017991, GRMZM2G059740, AC209784.3_FG011, GRMZM2G133359, GRMZM2G104390, GRMZM2G128078, GRMZM2G046590, GRMZM5G894376, GRMZM2G005622, GRMZM5G897615, GRMZM2G359322, GRMZM2G006661, GRMZM2G079746, GRMZM2G328268, GRMZM5G878913, GRMZM5G883741, GRMZM2G339214, GRMZM2G457201, GRMZM5G800598, GRMZM2G022229, GRMZM2G035933, GRMZM2G148495, GRMZM2G440005,
GRMZM2G103103, GRMZM2G399644, GRMZM2G148536, GRMZM2G060541, GRMZM2G173826, GRMZM2G079883, GRMZM5G871928, GRMZM5G854884, GRMZM6G411492, GRMZM5G846719, GRMZM2G170716, GRMZM5G868471, GRMZM2G140726, GRMZM2G354804, GRMZM2G046231, GRMZM5G852144, GRMZM5G828466, GRMZM2G158809
